Organism: Allolucifera butyrica. Proteins placed by automatic annotation (unreviewed entries).

Member: UDP-N-acetylglucosamine diphosphorylase (EC 2.7.7.23); glucosamine-1-phosphate N-acetyltransferase (EC 2.3.1.157). Genes: glmU (LUCI_1792, A0A498R1R5)
  N-acetyl-alpha-D-glucosamine 1-phosphate + UTP + H(+) = UDP-N-acetyl-alpha-D-glucosamine + diphosphate [RHEA:13509]
  alpha-D-glucosamine 1-phosphate + acetyl-CoA = N-acetyl-alpha-D-glucosamine 1-phosphate + CoA + H(+) [RHEA:13725]
Member: UDP-3-O-(3-hydroxymyristoyl)glucosamine N-acyltransferase (EC 2.3.1.191). Genes: lpxD (LUCI_4552, A0A498RGQ6)
  a UDP-3-O-[(3R)-3-hydroxyacyl]-alpha-D-glucosamine + a (3R)-hydroxyacyl-[ACP] = a UDP-2-N,3-O-bis[(3R)-3-hydroxyacyl]-alpha-D-glucosamine + holo-[ACP] + H(+) [RHEA:53836]
Member: lipid-A-disaccharide synthase (EC 2.4.1.182). Genes: lpxB (LUCI_4562, A0A498RGR6)
  a lipid X + a UDP-2-N,3-O-bis[(3R)-3-hydroxyacyl]-alpha-D-glucosamine = a lipid A disaccharide + UDP + H(+) [RHEA:67828]

Pathway: LPS lipid A biosynthesis (bacterial outer membrane biogenesis) in Allolucifera butyrica.
